Organism: Ilyomonas limi. Proteins placed by automatic annotation (unreviewed entries).

Member: aldose 1-epimerase (EC 5.1.3.3). Genes: FC093_22330 (A0A4U3KQT3), FC093_07025 (A0A4V5UWQ8)
  alpha-D-glucose = beta-D-glucose [RHEA:10264]

Pathway: hexose metabolism (carbohydrate metabolism) in Ilyomonas limi.
